IMP biosynthesis via salvage pathway in Chenopodium quinoa

Class: Purine metabolism. Proteins placed by automatic annotation (unreviewed entries).

Sub-pathway: IMP from AMP
Step 1 of 1: AMP deaminase (EC 3.5.4.6). Genes: AUR62026465 (A0A803MBJ8), LOC110733927 (A0A803MK80)
  AMP + H2O + H(+) = IMP + NH4(+) [RHEA:14777]

Sub-pathway: IMP from hypoxanthine
Step 1 of 1: hypoxanthine phosphoribosyltransferase (EC 2.4.2.8). Genes: LOC110704175 (A0A803MTC0)
  IMP + diphosphate = hypoxanthine + 5-phospho-alpha-D-ribose 1-diphosphate [RHEA:17973]

Not placed at a step:
Other members. Genes: AUR62026277 (A0A803MB10)
